TRNA-queuosine biosynthesis in Amazonocrinis nigriterrae CENA67

Class: tRNA modification. Proteins placed by automatic annotation (unreviewed entries).

Member: preQ1 synthase (EC 1.7.1.13). Genes: queF (I8748_08395, A0A8J7HTG8)
  7-aminomethyl-7-carbaguanine + 2 NADP(+) = 7-cyano-7-carbaguanine + 2 NADPH + 3 H(+) [RHEA:13409]
Member: tRNA-guanosine(34) preQ1 transglycosylase (EC 2.4.2.29). Genes: tgt (I8748_21150, A0A8J7HUW3)
  7-aminomethyl-7-carbaguanine + guanosine(34) in tRNA = 7-aminomethyl-7-carbaguanosine(34) in tRNA + guanine [RHEA:24104]
Member: S-adenosylmethionine:tRNA ribosyltransferase-isomerase (EC 2.4.99.17). Genes: queA (I8748_06560, A0A8J7HPP4)
  7-aminomethyl-7-carbaguanosine(34) in tRNA + S-adenosyl-L-methionine = epoxyqueuosine(34) in tRNA + adenine + L-methionine + 2 H(+) [RHEA:32155]
Member: epoxyqueuosine reductase (EC 1.17.99.6). Genes: queG (I8748_02985, A0A8J7HPA3)
  epoxyqueuosine(34) in tRNA + AH2 = queuosine(34) in tRNA + A + H2O [RHEA:32159]
